EMBL GEMs Mycetocola miduiensis CGMCC 1 11101: Murein Recycling
Organism: Mycetocola miduiensis CGMCC 1 11101
7 reactions and 4 genes.
The model file names no subsystems; reactions are grouped by the subsystem or pathway that their identifiers have in BiGG, VMH, KEGG or MetaCyc, so a group may be only a fragment of its pathway.

reaction | equation | compartment | EC | gene rule | PMID
MDDEP1pp: Murein D,D-endopeptidase (murein4px4p) (periplasm) | H2O + Two disacharide linked murein units, tetrapeptide corsslinked tetrapeptide (A2pm->D-ala) (middle of chain) → Two linked disacharide tetrapeptide murein units (uncrosslinked, middle of chain) | periplasm | - | WP_090708868.1 or WP_090709427.1 | -
MLTGY1pp: Murein lytic transglycosylase (murein4p4p) (periplasm) | Two linked disacharide tetrapeptide murein units (uncrosslinked, middle of chain) → 2 N-Acetyl-D-glucosamine(anhydrous)N-Acetylmuramyl-tetrapeptide | periplasm | - | - | -
AGM4PApp: N-Acetyl-D-glucosamine(anhydrous)N-Acetylmuramyl-tetrapeptide amidase (periplasm) | N-Acetyl-D-glucosamine(anhydrous)N-Acetylmuramyl-tetrapeptide + H2O → L-alanine-D-glutamate-meso-2,6-diaminoheptanedioate-D-alanine + N-Acetyl-D-glucosamine(anhydrous)N-Acetylmuramic acid | periplasm | - | - | -
AGMt2pp: GlcNAc-anhMurNAc transport in via proton symport (periplasm) | N-Acetyl-D-glucosamine(anhydrous)N-Acetylmuramic acid [periplasm] + H+ [periplasm] → N-Acetyl-D-glucosamine(anhydrous)N-Acetylmuramic acid [cytosol] + H+ [cytosol] | several | - | - | -
AGMH: N-Acetyl-D-glucosamine(anhydrous)N-Acetylmuramyl beta -1,4-N-acetylglucosaminidase | N-Acetyl-D-glucosamine(anhydrous)N-Acetylmuramic acid + H2O → N-Acetyl-D-glucosamine + 1,6-anhydrous-N-Acetylmuramate | cytosol | - | WP_090712045.1 | -
ACGAMK: N-acetylglucosamine kinase | N-Acetyl-D-glucosamine + ATP → N-Acetyl-D-glucosamine 6-phosphate + ADP + H+ | cytosol | 2.7.1.59 | - | -
ANHMK: 1,6-anhydrous-N-Acetylmuramate kinase | 1,6-anhydrous-N-Acetylmuramate + ATP + H2O → N-acetylmuramate 6-phosphate + ADP + H+ | cytosol | - | WP_090708986.1 | -